MapMan bin: Cytoskeleton organisation > microtubular network > microtubule Tubulin heterodimer formation > Augmin gamma-Tubulin Ring Complex recruiting complex > component AUG5
Species: Triticum turgidum
Database: MapMan bin assignment (PLAZA 5.0)
Identifier: 20.1.2.2.5
Parent bin: Cytoskeleton organisation > microtubular network > microtubule Tubulin heterodimer formation > Augmin gamma-Tubulin Ring Complex recruiting complex

Genes assigned to this bin (1):
- TRITD5Bv1G121960
